UDP-N-acetyl-alpha-D-glucosamine biosynthesis in Beggiatoa leptomitoformis

Class: Nucleotide-sugar biosynthesis. Proteins placed by automatic annotation (unreviewed entries).

Sub-pathway: UDP-N-acetyl-alpha-D-glucosamine from N-acetyl-alpha-D-glucosamine 1-phosphate
Step 1 of 1: UDP-N-acetylglucosamine diphosphorylase (EC 2.7.7.23); glucosamine-1-phosphate N-acetyltransferase (EC 2.3.1.157). Genes: glmU (BLE401_13740, A0A2N9YJE7)
  N-acetyl-alpha-D-glucosamine 1-phosphate + UTP + H(+) = UDP-N-acetyl-alpha-D-glucosamine + diphosphate [RHEA:13509]
  alpha-D-glucosamine 1-phosphate + acetyl-CoA = N-acetyl-alpha-D-glucosamine 1-phosphate + CoA + H(+) [RHEA:13725]
